Organism: Cicer arietinum
Source: PlantRegMap
Method: promoter motif matches that lie in conserved elements or pass the FunTFBS conservation filter

Targets with a functional binding site (FunTFBS) (1):
LOC101495886

Targets with a motif in a conserved element (52):
LOC105852296, LOC101495214, LOC101493632, LOC101496808, LOC101489502, LOC101514998, LOC105852837, trnE-UUC, trnN-GUU, LOC101510395, LOC101511271, LOC101499852, trnY-GUA, TRNAN-GUU, LOC101508669, LOC101494881, LOC101514895, LOC101510433, LOC101512022, LOC101507414, LOC101493541, LOC101490479, LOC101498936, LOC101492234, LOC101514071,
LOC101508819, LOC101497390, LOC105851145, LOC101493573, LOC101493398, LOC101501463, LOC101515784, LOC101506352, LOC101514667, LOC101510603, LOC101505699, LOC101504952, LOC101511507, LOC105851520, LOC105852854, LOC101492291, LOC101513207, LOC101491862, LOC101513994, LOC101507716, LOC101504662, LOC101509600, LOC105852838, LOC101505451, LOC101490311,
LOC101502534, LOC101501293

Regulon: LOC101509349 targets
Product: protein SHI RELATED SEQUENCE 1-like
